Pathway: Platinum drug resistance - Manis javanica (Malayan pangolin)
KEGG pathway mjv01524
Organism: Manis javanica (Malayan pangolin) (Eukaryotes > Animals > Mammals > Pholidota)
Derived from the reference map by orthology, which does not show that the pathway is active here.
Class: Human Diseases > Drug resistance: antineoplastic

Platinum-based drugs cisplatin, carboplatin and oxaliplatin are widely used in the therapy of solid malignancies, including testicular, ovarian, head and neck, colorectal, bladder and lung cancers. The mechanism of action of Platinum-based drugs involves covalent binding to purine DNA bases, which primarily leads to cellular apoptosis. Their clinical success is, however, limited due to severe side effects and intrinsic or acquired resistance to the treatment. Platinum resistance could arise from decreased drug influx, increased drug efflux, intracellular detoxification by glutathione, etc., decreased binding (e.g., due to high intracellular pH), increased DNA repair, decreased mismatch repair, defective apoptosis, and altered oncogene expression.

Interactions and regulation (reference wiring, genes placed by orthology)
118972765 [CDKN2A] inhibits MDM2.
MDM2 inhibits TP53/118974052 [TP53].
TP53/118974052 [TP53] induces expression of BAX/118969429 [BAX], BAK1, PMAIP1 and BBC3 (this link is lost in the disease state).
FADD activates 108398898 [CASP8].
108398898 [CASP8] activates CASP3 and BID.
108398898 [CASP8] activates ATM and TP53/118974052 [TP53] by phosphorylation.
ATM activates TP53/118974052 [TP53] by phosphorylation.
ERBB2 activates PIK3CD group (PIK3CD, PIK3CB, PIK3CA, PIK3R2, PIK3R1, PIK3R3).
ERBB2 indirectly activates MAPK3/MAPK1.
PIK3CD group activates PDPK1.
PDPK1 activates AKT2/AKT3/AKT1.
AKT2/AKT3/AKT1 activates CDKN1A/118970122 [CDKN1A] by phosphorylation.
AKT2/AKT3/AKT1 inhibits BAD and CASP9 by phosphorylation.
AKT2/AKT3/AKT1 indirectly activates BIRC3 group (BIRC3, BIRC2, XIAP, BIRC5).
BIRC3 group inhibits CASP3 and CASP9.
CASP9 activates CASP3.
CDKN1A/118970122 [CDKN1A] inhibits CASP3 and MAP3K5.
BAD inhibits BCL2L1 and BCL2.
BCL2 inhibits BAX/118969429 [BAX] and BAK1.
BCL2L1 inhibits BAX/118969429 [BAX] and BAK1.
MAPK3/MAPK1 inhibits BAD by phosphorylation.
CYCS/108393483 [CYC] binds APAF1.
The complex of APAF1 + CYCS/108393483 [CYC] activates CASP9.
PMAIP1 inhibits BCL2L1 and BCL2.
BBC3 inhibits BCL2L1 and BCL2.

Genes
108387168: glutathione S-transferase theta-3-like isoform X1 [K00799; EC 2.5.1.18]
108389550: glutathione S-transferase theta-2B [K00799; EC 2.5.1.18]
108389679: glutathione S-transferase theta-4 [K00799; EC 2.5.1.18]
108400994: glutathione S-transferase Mu 1 [K00799; EC 2.5.1.18]
108400995: glutathione S-transferase Mu 3 [K00799; EC 2.5.1.18]
MGST3 (108402719): microsomal glutathione S-transferase 3 [K00799; EC 2.5.1.18]
108404356: glutathione S-transferase A2 [K00799; EC 2.5.1.18]
108404357: glutathione S-transferase A4-like [K00799; EC 2.5.1.18]
GSTA4 (108404359): glutathione S-transferase A4 isoform X1 [K00799; EC 2.5.1.18]
108404361: glutathione S-transferase A1-like [K00799; EC 2.5.1.18]
MGST2 (108405867): microsomal glutathione S-transferase 2 [K00799; EC 2.5.1.18]
MGST1 (108408847): microsomal glutathione S-transferase 1 [K00799; EC 2.5.1.18]
118968419: microsomal glutathione S-transferase 2-like [K00799; EC 2.5.1.18]
PIK3CD (108390365): phosphatidylinositol 4,5-bisphosphate 3-kinase catalytic subunit delta isoform isoform X1 [K00922; EC 2.7.1.153]
PIK3CB (108400388): phosphatidylinositol 4,5-bisphosphate 3-kinase catalytic subunit beta isoform isoform X3 [K00922; EC 2.7.1.153]
PIK3CA (108406544): phosphatidylinositol 4,5-bisphosphate 3-kinase catalytic subunit alpha isoform [K00922; EC 2.7.1.153]
APAF1 (108406748): apoptotic protease-activating factor 1 isoform X1 [K02084]
BAD (108407571): bcl2-associated agonist of cell death isoform X1 [K02158]
BAX (108400315): apoptosis regulator BAX isoform X2 [K02159]
118969429: apoptosis regulator BAX [K02159]
BCL2 (108385222): apoptosis regulator Bcl-2 isoform X1 [K02161]
CASP3 (108389793): caspase-3 [K02187; EC 3.4.22.56]
REV3L (108396083): DNA polymerase zeta catalytic subunit [K02350; EC 2.7.7.7]
FADD (108401442): FAS-associated death domain protein [K02373]
PIK3R2 (108383561): phosphatidylinositol 3-kinase regulatory subunit beta [K02649]
PIK3R1 (108390475): phosphatidylinositol 3-kinase regulatory subunit alpha isoform X2 [K02649]
PIK3R3 (108395975): phosphatidylinositol 3-kinase regulatory subunit gamma isoform X2 [K02649]
TOP2A (108392197): DNA topoisomerase 2-alpha isoform X1 [K03164; EC 5.6.2.2]
TOP2B (108408797): DNA topoisomerase 2-beta isoform X1 [K03164; EC 5.6.2.2]
POLH (108407126): DNA polymerase eta isoform X1 [K03509; EC 2.7.7.7]
MAPK3 (108398454): mitogen-activated protein kinase 3 [K04371; EC 2.7.11.24]
MAPK1 (108400663): mitogen-activated protein kinase 1 isoform X1 [K04371; EC 2.7.11.24]
FASLG (108401438): tumor necrosis factor ligand superfamily member 6 [K04389]
108398898: caspase 8 [K04398; EC 3.4.22.61]
CASP9 (108407499): caspase-9 isoform X1 [K04399; EC 3.4.22.62]
MAP3K5 (108401094): mitogen-activated protein kinase kinase kinase 5 isoform X1 [K04426; EC 2.7.11.25]
TP53 (108404266): cellular tumor antigen p53 [K04451]
118974052: cellular tumor antigen p53 [K04451]
AKT2 (108390484): RAC-beta serine/threonine-protein kinase isoform X1 [K04456; EC 2.7.11.1]
AKT3 (108393746): RAC-gamma serine/threonine-protein kinase isoform X2 [K04456; EC 2.7.11.1]
AKT1 (108397433): RAC-alpha serine/threonine-protein kinase [K04456; EC 2.7.11.1]
BCL2L1 (108393091): bcl-2-like protein 1 isoform X1 [K04570]
XIAP (108391115): E3 ubiquitin-protein ligase XIAP isoform X1 [K04725; EC 2.3.2.27]
BID (108385599): BH3-interacting domain death agonist isoform X1 [K04726]
ATM (108394726): serine-protein kinase ATM isoform X1 [K04728; EC 2.7.11.1]
ERBB2 (108390012): receptor tyrosine-protein kinase erbB-2 isoform X1 [K05083; EC 2.7.10.1]
ABCC2 (108399551): canalicular multispecific organic anion transporter 1 [K05666]
PDPK1 (108399811): 3-phosphoinositide-dependent protein kinase 1 isoform X4 [K06276; EC 2.7.11.1]
118972765: cyclin-dependent kinase inhibitor 2A [K06621]
CDKN1A (108385913): cyclin-dependent kinase inhibitor 1 [K06625]
118970122: cyclin-dependent kinase inhibitor 1A [K06625]
MDM2 (108394490): E3 ubiquitin-protein ligase Mdm2 isoform X1 [K06643; EC 2.3.2.27]
BIRC5 (108407801): baculoviral IAP repeat-containing protein 5 [K08731]
MLH1 (108405876): DNA mismatch repair protein Mlh1 isoform X1 [K08734]
MSH2 (108391861): DNA mismatch repair protein Msh2 [K08735]
MSH3 (108387749): DNA mismatch repair protein Msh3 [K08736]
MSH6 (108394002): DNA mismatch repair protein Msh6 [K08737]
108393483: cytochrome c-like [K08738]
CYCS (108396077): cytochrome c [K08738]
PMAIP1 (108390232): phorbol-12-myristate-13-acetate-induced protein 1 isoform X2 [K10131]
BBC3 (108398862): bcl-2-binding component 3 [K10132]
BRCA1 (108394617): LOW QUALITY PROTEIN: breast cancer type 1 susceptibility protein [K10605; EC 2.3.2.27]
XPA (108395667): DNA repair protein complementing XP-A cells isoform X1 [K10847]
ERCC1 (108391023): DNA excision repair protein ERCC-1 isoform X5 [K10849]
BAK1 (108402940): bcl-2 homologous antagonist/killer [K14021]
SLC31A1 (108387307): high affinity copper uptake protein 1 isoform X1 [K14686]
BIRC3 (108389053): baculoviral IAP repeat-containing protein 3 [K16060]
BIRC2 (108389075): baculoviral IAP repeat-containing protein 2 [K16060]
ATP7A (108404796): copper-transporting ATPase 1 isoform X1 [K17686; EC 7.2.2.8]
ATP7B (108405458): copper-transporting ATPase 2 isoform X1 [K17686; EC 7.2.2.8]
GSTP1 (140844560): glutathione S-transferase P [K23790; EC 2.5.1.18]

Related pathways
Nucleotide excision repair; Mismatch repair; ErbB signaling pathway; Cell cycle; p53 signaling pathway; Apoptosis
